Target: Hnrnpa2b1
Organism: Rattus norvegicus (translated from human by orthology)
Identifier: F1LNF1

Regulation collected from pathway and interaction resources:
A0A0G2K9I8 acts on Hnrnpa2b1 [HPRD-phos; PMID 10772824, 12509629, 15782174]
Prmt1 acts on Hnrnpa2b1 [HPRD-phos; PMID 10772824, 12509629, 15782174]
Csnk2a1 (Casein kinase II subunit alpha) acts on Hnrnpa2b1 [HPRD, PhosphoPoint; PMID 10381337]
Signalling regulators without a cited paper, each acts on Hnrnpa2b1: Chek1 [PhosphoSite, iPTMnet]; Map3k7 [PhosphoSite]
Myc (Myc proto-oncogene protein) induces transcription of Hnrnpa2b1 [DoRothEA-A, HTRI, HTRIdb, RegNetwork, SIGNOR, TFactS, TRED, TRRUST, DoRothEA confidence A; PMID 12695333, 12747840, 20010808]
A6HJD2 represses transcription of Hnrnpa2b1 [TRRUST; PMID 21099359]
E2f4 regulates transcription of Hnrnpa2b1 [HTRIdb; PMID 17531812]
Foxp3 regulates transcription of Hnrnpa2b1 [HTRIdb; PMID 20554955]
Binding partners, no direction known: Dhx9 [HINT, SPIKE; PMID 18519039, 35271311]; Hnrnpa1 [HINT, IntAct; PMID 26496610, 35271311, 30021884]; Hnrnpa2b1 [DIP, HINT, IntAct; PMID 23455423, 15518812, 29379020, 32796831, 36528084, 38072051]; Hnrnpd [HINT, IntAct; PMID 26496610, 35271311, 30021884]; Hnrnpl [BioGRID, DIP, HINT, HPRD, IntAct; PMID 10441480, 23976881, 35271311]; Syngap1 [HINT, IntAct; PMID 36950384, 37207277]; Top1 [HINT, SPIKE; PMID 15848144, 35271311, 17145710]; Vhl [BioGRID, HPRD; PMID 11517223]; Zmym2 [HPRD, SPIKE; PMID 15975576]